IGSF8
Organism: Bos taurus

Receptors in cell-cell communication lists:
1. KIR2DL5A: listed by ConnectomeDB2025; inferred from the human pair; PMID 38657602